# Vesicle trafficking > Golgi-ER retrograde trafficking > vesicle tethering > COG tethering complex > component COG4

Organism: Oryza brachyantha
Source: MapMan bin assignment (PLAZA 5.0)

Genes assigned to this bin (1):
- OB02G23610

Identifier: 22.2.3.1.4
Parent bin: Vesicle trafficking > Golgi-ER retrograde trafficking > vesicle tethering > COG tethering complex
